Organism: Methylobacterium radiotolerans JCM 2831. Proteins placed by automatic annotation (unreviewed entries).

Member: UDP-N-acetylglucosamine diphosphorylase (EC 2.7.7.23); glucosamine-1-phosphate N-acetyltransferase (EC 2.3.1.157). Genes: glmU (Mrad2831_2419, B1LYZ3)
  N-acetyl-alpha-D-glucosamine 1-phosphate + UTP + H(+) = UDP-N-acetyl-alpha-D-glucosamine + diphosphate [RHEA:13509]
  alpha-D-glucosamine 1-phosphate + acetyl-CoA = N-acetyl-alpha-D-glucosamine 1-phosphate + CoA + H(+) [RHEA:13725]
Member: lipid-A-disaccharide synthase (EC 2.4.1.182). Genes: lpxB (Mrad2831_3434, B1LTP2)
  a lipid X + a UDP-2-N,3-O-bis[(3R)-3-hydroxyacyl]-alpha-D-glucosamine = a lipid A disaccharide + UDP + H(+) [RHEA:67828]

Pathway: LPS lipid A biosynthesis (bacterial outer membrane biogenesis) in Methylobacterium radiotolerans JCM 2831.
